# RNA biosynthesis > RNA polymerase II-dependent transcription > transcription co-activation > MEDIATOR complex > head module > component MED17

Organism: Amborella trichopoda
Source: MapMan bin assignment (PLAZA 5.0)

Genes assigned to this bin (1):
- ATR1156G034

Identifier: 15.3.4.4.1.4
Parent bin: RNA biosynthesis > RNA polymerase II-dependent transcription > transcription co-activation > MEDIATOR complex > head module
